RNA processing > RNA 3'-end polyadenylation > Cleavage Stimulatory Factor (CstF) complex
Chondrus crispus, MapMan bin assignment (Mercator4 X4, Ensembl Plants 39)

Identifier: 16.2.4
Parent bin: RNA processing > RNA 3'-end polyadenylation
Child terms with annotated genes: RNA processing > RNA 3'-end polyadenylation > Cleavage Stimulatory Factor (CstF) complex > CstF77/Rna14 component (1)

RNA processing > RNA 3'-end polyadenylation > Cleavage Stimulatory Factor (CstF) complex > CstF77/Rna14 component (1):
- CHC_T00010028001 (Putative cleavage stimulation factor 77)
